# Sulfur relay system - Agrobacterium fabrum
KEGG pathway atu04122
Organism: Agrobacterium fabrum (Prokaryotes > Bacteria > Alphaproteobacteria > Agrobacterium)
The steps and any description are KEGG's general ones. This genome's genes are matched to them by orthology.
Class: Genetic Information Processing > Folding, sorting and degradation

[Interactions and regulation (reference wiring, genes placed by orthology)]
- nifS activates Atu1215 [TST].
- nifS activates Atu3632 [tusA].
- moaD activates moaE.

[Genes]
- nifS (Atu1825): cysteine desulfurase [K04487; EC 2.8.1.7]
- Atu1215: thiosulfate sulfurtransferase [K01011; EC 2.8.1.1, 2.8.1.2]
- Atu3632: conserved hypothetical protein [K04085; EC 2.8.1.-]
- trmU (Atu3703): tRNA (5-methylaminomethyl-2-thiouridylate)-methyltransferase [K00566; EC 2.8.1.13]
- moaE (Atu1126): molybdopterin converting factor, large subunit [K03635; EC 2.8.1.12]
- moaA (Atu1695): molybdenum cofactor biosynthesis protein [K03639; EC 4.1.99.22]
- moaD (Atu1127): molybdopterin converting factor small subunit [K03636]
- moaC (Atu1689): molybdenum cofactor biosynthesis protein [K03637; EC 4.6.1.17]
